A KEGG organism pathway
Organism: Echinicola marina (Prokaryotes > Bacteria > Bacteroidota > Echinicola)
Projected from a reference pathway through KEGG orthologs, so not all of it need apply to this organism.

Genes:
- KZP23_15205: exo-alpha-sialidase [K01186; EC 3.2.1.18]
- KZP23_02280: DUF4981 domain-containing protein [K01190; EC 3.2.1.23]
- KZP23_08435: DUF4982 domain-containing protein [K01190; EC 3.2.1.23]
- KZP23_10750: beta galactosidase jelly roll domain-containing protein [K01190; EC 3.2.1.23]
- KZP23_10765: DUF4981 domain-containing protein [K01190; EC 3.2.1.23]
- KZP23_12960: DUF4981 domain-containing protein [K01190; EC 3.2.1.23]
- KZP23_15220: DUF4982 domain-containing protein [K01190; EC 3.2.1.23]
- KZP23_00965: beta-N-acetylhexosaminidase [K12373; EC 3.2.1.52]
- KZP23_10830: beta-N-acetylhexosaminidase [K12373; EC 3.2.1.52]
- KZP23_11485: beta-N-acetylhexosaminidase [K12373; EC 3.2.1.52]
- KZP23_22455: hypothetical protein [K01191; EC 3.2.1.24]
- KZP23_02565: alpha-L-fucosidase [K01206; EC 3.2.1.51]
- KZP23_06760: alpha-L-fucosidase [K01206; EC 3.2.1.51]
- KZP23_11830: alpha-L-fucosidase [K01206; EC 3.2.1.51]
- KZP23_14155: alpha-L-fucosidase [K01206; EC 3.2.1.51]
- KZP23_14185: alpha-L-fucosidase [K01206; EC 3.2.1.51]
- KZP23_22295: glycoside hydrolase family 95 protein [K15923; EC 3.2.1.51]
- KZP23_21420: N(4)-(beta-N-acetylglucosaminyl)-L-asparaginase [K01444; EC 3.5.1.26]

The pathway described above: Other glycan degradation - Echinicola marina
KEGG pathway emai00511
Class: Metabolism > Glycan biosynthesis and metabolism
